One subsystem of Path2Models BMID000000140622, a genome-scale metabolic model of Babesia bovis T2Bo: 3 reactions and 1 gene.
The model assigns no subsystems; reactions are grouped by the KEGG pathway of their KEGG reaction, so a group may be only a fragment of its pathway. Arrows are two-way because the pipeline did not curate directions.

- 2-oxoglutarate + L-tyrosine zwitterion <-> 3-(4-hydroxyphenyl)pyruvate + L-glutamate in the intracellular. L-tyrosine:2-oxoglutarate aminotransferase (EC 2.6.1.1, 2.6.1.5, 2.6.1.57, 2.6.1.9), encoded by BBOV_III010960.
- H(+) + H2O + dioxygen + L-tyrosine zwitterion <-> H(+) + NH4(+) + 3-(4-hydroxyphenyl)pyruvate + hydrogen peroxide in the intracellular. L-Tyrosine:oxygen oxidoreductase (deaminating) (EC 1.4.3.2), encoded by BBOV_III010960.
- pyruvate + L-tyrosine zwitterion <-> 3-(4-hydroxyphenyl)pyruvate + L-alanine zwitterion in the intracellular. L-tyrosine:pyruvate aminotransferase (EC 2.6.1.58), encoded by BBOV_III010960.

Subsystem: Tyrosine metabolism